Organism: Schaalia cardiffensis F0333. Proteins placed by automatic annotation (unreviewed entries).

Sub-pathway: D-glyceraldehyde 3-phosphate and glycerone phosphate from D-glucose
Step 2 of 4: glucose-6-phosphate isomerase (EC 5.3.1.9). Genes: pgi (HMPREF9004_0401, N6X4W7)
  alpha-D-glucose 6-phosphate = beta-D-fructose 6-phosphate [RHEA:11816]
Step 3 of 4: diphosphate--fructose-6-phosphate 1-phosphotransferase (EC 2.7.1.90). Genes: pfp (HMPREF9004_1585, N6W590)
  beta-D-fructose 6-phosphate + diphosphate = beta-D-fructose 1,6-bisphosphate + phosphate + H(+) [RHEA:13613]
Step 3 of 4: 6-phosphofructokinase (EC 2.7.1.11). Genes: pfkA (HMPREF9004_1001, N6X4T9), HMPREF9004_0402 (N6X5V1)
  beta-D-fructose 6-phosphate + ATP = beta-D-fructose 1,6-bisphosphate + ADP + H(+) [RHEA:16109]
Step 4 of 4: fructose-bisphosphate aldolase (EC 4.1.2.13). Genes: fbaA (HMPREF9004_0648, N6WEC4)
  beta-D-fructose 1,6-bisphosphate = D-glyceraldehyde 3-phosphate + dihydroxyacetone phosphate [RHEA:14729]

Sub-pathway: D-glyceraldehyde 3-phosphate from glycerone phosphate
Step 1 of 1: triose-phosphate isomerase (EC 5.3.1.1). Genes: tpiA2 (HMPREF9004_1437, N6X260)
  D-glyceraldehyde 3-phosphate = dihydroxyacetone phosphate [RHEA:18585]

Sub-pathway: pyruvate from D-glyceraldehyde 3-phosphate
Step 2 of 5: phosphoglycerate kinase (EC 2.7.2.3). Genes: pgk (HMPREF9004_1438, N6X8P9)
  (2R)-3-phosphoglycerate + ATP = (2R)-3-phospho-glyceroyl phosphate + ADP [RHEA:14801]
Step 3 of 5: phosphoglycerate mutase (2,3-diphosphoglycerate-dependent) (EC 5.4.2.11); phosphoglycerate mutase (2,3-diphosphoglycerate-independent) (EC 5.4.2.12). Genes: gpm (HMPREF9004_1106, N6X411)
  (2R)-2-phosphoglycerate = (2R)-3-phosphoglycerate [RHEA:15901]
Step 4 of 5: phosphopyruvate hydratase (EC 4.2.1.11). Genes: eno (HMPREF9004_0385, N6W849)
  (2R)-2-phosphoglycerate = phosphoenolpyruvate + H2O [RHEA:10164]
Step 5 of 5: pyruvate kinase (EC 2.7.1.40). Genes: pyk (HMPREF9004_1468, N6X8T2)
  pyruvate + ATP = phosphoenolpyruvate + ADP + H(+) [RHEA:18157]

Pathway: glycolysis (carbohydrate degradation) in Schaalia cardiffensis F0333.
